Folate Metabolism in Anaerobium acetethylicum GluBS11
Subsystem of EMBL GEMs Anaerobium acetethylicum GluBS11, a genome-scale metabolic model of Anaerobium acetethylicum GluBS11. It holds 14 reactions and 9 genes.
The model file names no subsystems; reactions are grouped by the subsystem or pathway that their identifiers have in BiGG, VMH, KEGG or MetaCyc, so a group may be only a fragment of its pathway.

reaction | equation | compartment | EC | gene rule | PMID
Alkaline phosphatase  Dihydroneopterin | 2-Amino-4-hydroxy-6-(erythro-1,2,3-trihydroxypropyl)dihydropteridine triphosphate + 3 H2O → Dihydroneopterin + 2 H+ + 3 Phosphate | cytosol | 3.1.3.1 | WP_091233985.1 | -
Formate-tetrahydrofolate ligase | ATP + Formate + 5,6,7,8-Tetrahydrofolate → 10-Formyltetrahydrofolate + ADP + Phosphate | cytosol | 6.3.4.3 | WP_091228720.1 or WP_091228722.1 | -
Methenyltetrahydrofolate cyclohydrolase | H2O + 5,10-Methenyltetrahydrofolate ⇌ 10-Formyltetrahydrofolate + H+ | cytosol | 3.5.4.9 | WP_091228720.1 or WP_091228722.1 | -
Glycolaldehyde dehydrogenase | Glycolaldehyde + H2O + Nicotinamide adenine dinucleotide → Glycolate + 2 H+ + Nicotinamide adenine dinucleotide - reduced | cytosol | 1.2.1.21 | - | -
2-amino-4-hydroxy-6-hydroxymethyldihydropteridine diphosphokinase | ATP + 2 Amino 4 hydroxy 6 hydroxymethyl 7 8 dihydropteridine → AMP + H+ + 2 Amino 4 hydroxy 6 hydroxymethyl 7 8 dihydropteridine diphosphate | cytosol | - | WP_091236694.1 | -
Dihydropteroate synthase | 4-Aminobenzoate + 2 Amino 4 hydroxy 6 hydroxymethyl 7 8 dihydropteridine diphosphate → Dihydropteroate + Diphosphate | cytosol | 2.5.1.15 | - | -
Methylenetetrahydrofolate dehydrogenase (NADP) | 5,10-Methylenetetrahydrofolate + Nicotinamide adenine dinucleotide phosphate ⇌ 5,10-Methenyltetrahydrofolate + Nicotinamide adenine dinucleotide phosphate - reduced | cytosol | 1.5.1.5 | WP_091228722.1 | -
Tetrahydrofolate aminomethyltransferase | H2O + 5,10-Methenyltetrahydrofolate → 5-Formyltetrahydrofolate + H+ | cytosol | 2.1.2.10 | WP_091232927.1 | -
5 formethyltetrahydrofolate cyclo ligase | 5-Formyltetrahydrofolate + ATP → ADP + 5,10-Methenyltetrahydrofolate + Phosphate | cytosol | 6.3.3.2 | WP_091228971.1 | -
5,10-methylenetetrahydrofolate reductase (NADH) | 2 H+ + 5,10-Methylenetetrahydrofolate + Nicotinamide adenine dinucleotide - reduced → 5-Methyltetrahydrofolate + Nicotinamide adenine dinucleotide | cytosol | 1.5.1.20 | WP_091229923.1 | -
5,10-methylenetetrahydrofolate reductase (NADH) | H+ + 5,10-Methylenetetrahydrofolate + Nicotinamide adenine dinucleotide - reduced → 5-Methyltetrahydrofolate + Nicotinamide adenine dinucleotide | cytosol | 1.5.1.20 | WP_091229923.1 | -
5 10 methylenetetrahydrofolatereductase  NADPH | 2 H+ + 5,10-Methylenetetrahydrofolate + Nicotinamide adenine dinucleotide phosphate - reduced → 5-Methyltetrahydrofolate + Nicotinamide adenine dinucleotide phosphate | cytosol | 1.5.1.20 | WP_091229161.1 | -
Dihydrofolate reductase | 7,8-Dihydrofolate + Nicotinamide adenine dinucleotide phosphate ⇌ Nicotinamide adenine dinucleotide phosphate - reduced + Folate | cytosol | - | WP_091237140.1 | -
Folate reductase | Nicotinamide adenine dinucleotide phosphate - reduced + Folate → 7,8-Dihydrofolate + Nicotinamide adenine dinucleotide phosphate | cytosol | 1.5.1.3 | WP_091237140.1 | -